Pathway: Virion - Human immunodeficiency virus - Apteryx rowi (Okarito brown kiwi)
KEGG pathway arow03260
Organism: Apteryx rowi (Okarito brown kiwi) (Eukaryotes > Animals > Birds > Palaeognathae)
The steps and any description are KEGG's general ones. This genome's genes are matched to them by orthology.
Class: Genetic Information Processing > Information processing in viruses

Genes:
* CD4 (112963141): T-cell surface glycoprotein CD4 [K06454]
* 112977959: C-C chemokine receptor type 2-like [K04180]
* 112977970: C-C chemokine receptor type 5-like [K04180]
* 112968455: C-C chemokine receptor type 5-like [K04180]
* CXCR4 (112977106): C-X-C chemokine receptor type 4 [K04189]
* 112976965: hepatic lectin-like [K06563]
